Pathway: Neurotrophin signaling pathway - Talpa occidentalis (Iberian mole)
KEGG pathway tod04722
Organism: Talpa occidentalis (Iberian mole) (Eukaryotes > Animals > Mammals > Eulipotyphla)
Projected from a reference pathway through KEGG orthologs, so not all of it need apply to this organism.
Class: Organismal Systems > Nervous system

Neurotrophins are a family of trophic factors involved in differentiation and survival of neural cells. The neurotrophin family consists of nerve growth factor (NGF), brain derived neurotrophic factor (BDNF), neurotrophin 3 (NT-3), and neurotrophin 4 (NT-4). Neurotrophins exert their functions through engagement of Trk tyrosine kinase receptors or p75 neurotrophin receptor (p75NTR). Neurotrophin/Trk signaling is regulated by connecting a variety of intracellular signaling cascades, which include MAPK pathway, PI-3 kinase pathway, and PLC pathway, transmitting positive signals like enhanced survival and growth. On the other hand, p75NTR transmits both positive and nagative signals. These signals play an important role for neural development and additional higher-order activities such as learning and memory.

Interactions and regulation (reference wiring, genes placed by orthology)
- Key: -> activation, -| inhibition, => induced expression, =| repressed expression, --- binding, -+- dissociation, ..> indirect effect, -/- lost interaction, ... state change.
- NGF -> NTRK1; NGFR (binding/association)
- NTRK1 -> KIDINS220; SH2B2; SH2B1/SH2B3; SHC1 group (SHC1, SHC2, SHC3, SHC4); IRS1 (phosphorylation)
- NTRK1 -> FRS2; PLCG1/PLCG2
- NTRK1 --- GRB2; ABL1; MATK
- FRS2 --- CRK/CRKL
- CRK/CRKL --- RAPGEF1
- RAPGEF1 -> RAP1A/RAP1B
- RAP1A/RAP1B -> BRAF
- BRAF -> MAP2K1/MAP2K2
- MAP2K1/MAP2K2 -> MAPK1/MAPK3 (phosphorylation)
- MAPK1/MAPK3 -> RPS6KA1 group (RPS6KA1, RPS6KA6, RPS6KA3, RPS6KA2); RPS6KA5 (phosphorylation)
- MAPK1/MAPK3 -| HRAS/KRAS/NRAS (phosphorylation)
- HRAS/KRAS/NRAS -> RAF1/BRAF; PIK3R3 group (PIK3R3, PIK3R2, PIK3R1, PIK3CD, PIK3CA, PIK3CB)
- HRAS/KRAS/NRAS -> MAP3K3 (indirect effect)
- HRAS/KRAS/NRAS -> MAPK12 group (MAPK12, MAPK11, MAPK14, MAPK13) (phosphorylation, indirect effect)
- MAP3K3 -> MAP2K5 (phosphorylation)
- MAP2K5 -> MAPK7 (phosphorylation)
- MAPK7 -> RPS6KA1 group (phosphorylation)
- RPS6KA1 group -> ATF4 (phosphorylation)
- RPS6KA1 group -| HRAS/KRAS/NRAS (phosphorylation)
- ATF4 => BCL2
- RAF1/BRAF -> MAP2K1/MAP2K2 (phosphorylation)
- MAPK12 group -> MAPKAPK2 (phosphorylation)
- MAPKAPK2 -> ATF4
- PIK3R3 group -> AKT1/AKT3/AKT2; PDPK1 via Phosphatidylinositol-3,4,5-trisphosphate
- PDPK1 -> AKT1/AKT3/AKT2
- AKT1/AKT3/AKT2 -> NFKBIB/NFKBIA/NFKBIE (phosphorylation, indirect effect)
- AKT1/AKT3/AKT2 -| FOXO3; BAD; GSK3B (phosphorylation)
- FOXO3 => FASLG
- NFKBIB/NFKBIA/NFKBIE -+- NFKB1/RELA
- RPS6KA5 -> ATF4 (phosphorylation)
- KIDINS220 --- CRK/CRKL
- SH2B1/SH2B3 --- GRB2
- GRB2 --- SOS2/SOS1; PTPN11
- PTPN11 --- PIK3R3 group
- SOS2/SOS1 -> HRAS/KRAS/NRAS
- SH2B2 --- GRB2
- IRS1 -> PIK3R3 group
- SHC1 group --- GAB1; GRB2
- GAB1 --- PIK3R3 group
- PLCG1/PLCG2 -> PRKCD via Diacylglycerol
- PLCG1/PLCG2 -> CALML4 group (CALML4, CALM1, CALML5, CALM3, CALM2, 119244652 [CALM], 119256891 [CALM]) via Calcium cation
- CALML4 group -> CAMK2B group (CAMK2B, CAMK2G, CAMK2A, CAMK2D, CAMK4)
- CAMK2B group -> ATF4 (indirect effect)
- PRKCD -> MAP2K1/MAP2K2
- NGFR --- ARHGDIA/ARHGDIG/ARHGDIB; PRDM4; TRAF6; RIPK2; IRAK1 group (IRAK1, IRAK2, IRAK3, IRAK4); SORT1
- NGFR -| RHOA/119242628 [RHOA]
- NGFR -> CDC42; RAC1; BEX3/119232707 [BEX3]
- NGFR -| PIK3R3 group via N-Acylsphingosine
- ARHGDIA/ARHGDIG/ARHGDIB -> RHOA/119242628 [RHOA]
- TRAF6 -> MAPK8 group (MAPK8, MAPK9, MAPK10, 119256545 [JNK])
- MAPK8 group -> JUN; TP53
- TP53 -> 119248671 [BAX] group (119248671 [BAX], 119248674 [BAX], 119249544 [BAX], 119249545 [BAX], 119249546 [BAX], 119249548 [BAX], 119249549 [BAX], 119249551 [BAX], 119249552 [BAX], 119249553 [BAX], 119249555 [BAX], 119249569 [BAX])
- BEX3/119232707 [BEX3] --- YWHAE
- RAC1 -> MAP3K1; MAP3K5
- MAP3K5 -> MAP2K7
- MAP2K7 -> MAPK8 group
- MAP3K1 -> MAP2K7
- CDC42 -> MAP3K1; MAP3K5
- BDNF -> NTRK2; NGFR (binding/association)
- NTRK2 -> SH2B2; SH2B1/SH2B3; SHC1 group; IRS1 (phosphorylation)
- NTRK2 --- GRB2; ABL1; MATK
- NTRK2 -> PLCG1/PLCG2
- NTF4 -> NTRK2; NGFR (binding/association)
- NTF3 -> NTRK1; NTRK2; NTRK3; NGFR (binding/association)
- NTRK3 -> SH2B2; SH2B1/SH2B3; SHC1 group; IRS1 (phosphorylation)
- NTRK3 --- GRB2; ABL1; MATK
- NTRK3 -> PLCG1/PLCG2
- TP73 -| TP53
- the complex of IRAK1 group + TRAF6 -> IKBKB (indirect effect)
- IKBKB phosphorylates NFKBIB/NFKBIA/NFKBIE

Genes
- PIK3CD (119236721): phosphatidylinositol 4,5-bisphosphate 3-kinase catalytic subunit delta isoform [K00922; EC 2.7.1.153]
- PIK3CA (119257304): phosphatidylinositol 4,5-bisphosphate 3-kinase catalytic subunit alpha isoform [K00922; EC 2.7.1.153]
- PIK3CB (119257726): phosphatidylinositol 4,5-bisphosphate 3-kinase catalytic subunit beta isoform isoform X1 [K00922; EC 2.7.1.153]
- PLCG1 (119235450): 1-phosphatidylinositol 4,5-bisphosphate phosphodiesterase gamma-1 isoform X1 [K01116; EC 3.1.4.11]
- BAD (119250022): bcl2-associated agonist of cell death isoform X1 [K02158]
- 119248671: apoptosis regulator BAX-like [K02159]
- 119248674: apoptosis regulator BAX-like [K02159]
- 119249544: apoptosis regulator BAX-like isoform X1 [K02159]
- 119249545: apoptosis regulator BAX-like [K02159]
- 119249546: apoptosis regulator BAX-like [K02159]
- 119249548: apoptosis regulator BAX-like [K02159]
- 119249549: apoptosis regulator BAX-like [K02159]
- 119249551: apoptosis regulator BAX-like isoform X1 [K02159]
- 119249552: apoptosis regulator BAX-like [K02159]
- 119249553: apoptosis regulator BAX-like isoform X1 [K02159]
- 119249555: apoptosis regulator BAX isoform X1 [K02159]
- 119249569: apoptosis regulator BAX-like [K02159]
- BCL2 (119243742): apoptosis regulator Bcl-2 [K02161]
- CALML4 (119238785): calmodulin-like protein 4 [K02183]
- CALM1 (119239286): calmodulin-1 [K02183]
- 119244652: calmodulin [K02183]
- CALML5 (119245264): calmodulin-like protein 5 [K02183]
- CALM3 (119249470): calmodulin-3 isoform X1 [K02183]
- 119256891: calmodulin [K02183]
- CALM2 (119259328): calmodulin-2 [K02183]
- NFKB1 (119243680): nuclear factor NF-kappa-B p105 subunit isoform X1 [K02580]
- NFKBIB (119249286): NF-kappa-B inhibitor beta [K02581]
- NGF (119236301): beta-nerve growth factor isoform X1 [K02582]
- NGFR (119230893): tumor necrosis factor receptor superfamily member 16 [K02583]
- PIK3R3 (119237093): phosphatidylinositol 3-kinase regulatory subunit gamma isoform X1 [K02649]
- PIK3R2 (119241117): phosphatidylinositol 3-kinase regulatory subunit beta [K02649]
- PIK3R1 (119260810): phosphatidylinositol 3-kinase regulatory subunit alpha isoform X1 [K02649]
- HRAS (119249824): GTPase HRas isoform X1 [K02833]
- GSK3B (119257489): glycogen synthase kinase-3 beta isoform X1 [K03083; EC 2.7.11.26]
- SOS2 (119239071): son of sevenless homolog 2 [K03099]
- SOS1 (119259378): son of sevenless homolog 1 isoform X1 [K03099]
- TRAF6 (119255354): TNF receptor-associated factor 6 [K03175; EC 2.3.2.27]
- NTRK1 (119236305): high affinity nerve growth factor receptor isoform X1 [K03176; EC 2.7.10.1]
- RAP1A (119235568): Ras-related protein Rap-1A [K04353]
- BDNF (119255407): brain-derived neurotrophic factor isoform X1 [K04355]
- NTF3 (119247804): neurotrophin-3 [K04356]
- NTRK2 (119232387): BDNF/NT-3 growth factors receptor isoform X1 [K04360; EC 2.7.10.1]
- GRB2 (119232938): growth factor receptor-bound protein 2 [K04364]
- BRAF (119247810): serine/threonine-protein kinase B-raf isoform X1 [K04365; EC 2.7.11.1]
- RAF1 (119255730): RAF proto-oncogene serine/threonine-protein kinase isoform X1 [K04366; EC 2.7.11.1]
- MAP2K1 (119238768): dual specificity mitogen-activated protein kinase kinase 1 isoform X1 [K04368; EC 2.7.12.2]
- MAP2K2 (119240577): dual specificity mitogen-activated protein kinase kinase 2 [K04369; EC 2.7.12.2]
- MAPK1 (119234388): mitogen-activated protein kinase 1 [K04371; EC 2.7.11.24]
- MAPK3 (119241775): LOW QUALITY PROTEIN: mitogen-activated protein kinase 3 [K04371; EC 2.7.11.24]
- RPS6KA1 (119235585): ribosomal protein S6 kinase alpha-1 isoform X1 [K04373; EC 2.7.11.1]
- RPS6KA6 (119246048): ribosomal protein S6 kinase alpha-6 isoform X1 [K04373; EC 2.7.11.1]
- RPS6KA3 (119246285): ribosomal protein S6 kinase alpha-3 isoform X1 [K04373; EC 2.7.11.1]
- RPS6KA2 (119253043): ribosomal protein S6 kinase alpha-2 isoform X2 [K04373; EC 2.7.11.1]
- ATF4 (119247241): cyclic AMP-dependent transcription factor ATF-4 [K04374]
- FASLG (119240071): tumor necrosis factor ligand superfamily member 6 [K04389]
- RAC1 (119241672): ras-related C3 botulinum toxin substrate 1 [K04392]
- CDC42 (119237218): cell division control protein 42 homolog isoform X1 [K04393]
- MAP3K1 (119261148): mitogen-activated protein kinase kinase kinase 1 isoform X1 [K04416; EC 2.7.11.25]
- MAP3K3 (119232633): mitogen-activated protein kinase kinase kinase 3 isoform X5 [K04421; EC 2.7.11.25]
- MAP3K5 (119252904): mitogen-activated protein kinase kinase kinase 5 isoform X1 [K04426; EC 2.7.11.25]
- MAP2K7 (119240438): dual specificity mitogen-activated protein kinase kinase 7 isoform X1 [K04431; EC 2.7.12.2]
- CRK (119230819): C-crk adapter molecule crk [K04438]
- CRKL (119234869): C-crk adapter molecule crk [K04438]
- MAPK8 (119234816): mitogen-activated protein kinase 8 isoform X1 [K04440; EC 2.7.11.24]
- MAPK9 (119236621): mitogen-activated protein kinase 9 isoform X1 [K04440; EC 2.7.11.24]
- 119256545: mitogen-activated protein kinase 8 isoform X1 [K04440; EC 2.7.11.24]
- MAPK10 (119261431): mitogen-activated protein kinase 10 isoform X2 [K04440; EC 2.7.11.24]
- MAPK12 (119247132): mitogen-activated protein kinase 12 [K04441; EC 2.7.11.24]
- MAPK11 (119247133): mitogen-activated protein kinase 11 isoform X2 [K04441; EC 2.7.11.24]
- MAPK14 (119252387): mitogen-activated protein kinase 14 isoform X1 [K04441; EC 2.7.11.24]
- MAPK13 (119252388): mitogen-activated protein kinase 13 [K04441; EC 2.7.11.24]
- MAPKAPK2 (119234496): MAP kinase-activated protein kinase 2 [K04443; EC 2.7.11.1]
- RPS6KA5 (119239282): ribosomal protein S6 kinase alpha-5 isoform X1 [K04445; EC 2.7.11.1]
- JUN (119235421): transcription factor Jun [K04448]
- TP53 (119230677): cellular tumor antigen p53 [K04451]
- AKT1 (119239481): RAC-alpha serine/threonine-protein kinase [K04456; EC 2.7.11.1]
- AKT3 (119244519): RAC-gamma serine/threonine-protein kinase isoform X3 [K04456; EC 2.7.11.1]
- AKT2 (119249321): RAC-beta serine/threonine-protein kinase [K04456; EC 2.7.11.1]
- MAP2K5 (119238783): dual specificity mitogen-activated protein kinase kinase 5 isoform X1 [K04463; EC 2.7.12.2]
- MAPK7 (119231187): mitogen-activated protein kinase 7 isoform X1 [K04464; EC 2.7.11.24]
- PSEN1 (119239264): presenilin-1 isoform X1 [K04505; EC 3.4.23.-]
- 119242628: transforming protein RhoA-like [K04513]
- RHOA (119260155): transforming protein RhoA [K04513]
- CAMK2B (119231251): calcium/calmodulin-dependent protein kinase type II subunit beta isoform X1 [K04515; EC 2.7.11.17]
- CAMK2G (119234396): calcium/calmodulin-dependent protein kinase type II subunit gamma isoform X4 [K04515; EC 2.7.11.17]
- CAMK2A (119243267): calcium/calmodulin-dependent protein kinase type II subunit alpha isoform X1 [K04515; EC 2.7.11.17]
- CAMK2D (119243611): calcium/calmodulin-dependent protein kinase type II subunit delta isoform X1 [K04515; EC 2.7.11.17]
- PSEN2 (119244553): presenilin-2 isoform X1 [K04522; EC 3.4.23.-]
- IRAK1 (119245797): LOW QUALITY PROTEIN: interleukin-1 receptor-associated kinase 1 [K04730; EC 2.7.11.1]
- IRAK2 (119255473): interleukin-1 receptor-associated kinase-like 2 [K04731; EC 2.7.11.1]
- IRAK3 (119247540): LOW QUALITY PROTEIN: interleukin-1 receptor-associated kinase 3 [K04732; EC 2.7.11.1]
- IRAK4 (119247577): interleukin-1 receptor-associated kinase 4 [K04733; EC 2.7.11.1]
- NFKBIA (119239019): NF-kappa-B inhibitor alpha [K04734]
- RELA (119248814): transcription factor p65 isoform X1 [K04735]
- NTRK3 (119244304): NT-3 growth factor receptor isoform X2 [K05101; EC 2.7.10.1]
- PLCG2 (119249121): 1-phosphatidylinositol 4,5-bisphosphate phosphodiesterase gamma-2 [K05859; EC 3.1.4.11]
- CAMK4 (119260183): calcium/calmodulin-dependent protein kinase type IV isoform X2 [K05869; EC 2.7.11.17]
- NFKBIE (119252518): NF-kappa-B inhibitor epsilon [K05872]
- PRKCD (119261357): protein kinase C delta type [K06068; EC 2.7.11.13]
- PDPK1 (119242012): 3-phosphoinositide-dependent protein kinase 1 [K06276; EC 2.7.11.1]
- RAPGEF1 (119231259): Rap guanine nucleotide exchange factor 1 [K06277]
- SHC1 (119235491): SHC-transforming protein 1 isoform X1 [K06279]
- ABL1 (119232154): tyrosine-protein kinase ABL1 isoform X1 [K06619; EC 2.7.10.2]
- YWHAE (119232973): 14-3-3 protein epsilon [K06630]
- SH2B2 (119241549): SH2B adapter protein 2 [K07193]
- IKBKB (119257853): inhibitor of nuclear factor kappa-B kinase subunit beta isoform X2 [K07209; EC 2.7.11.10]
- PTPN11 (119244965): tyrosine-protein phosphatase non-receptor type 11 isoform X2 [K07293; EC 3.1.3.48]
- KRAS (119247626): GTPase KRas isoform X1 [K07827]
- NRAS (119236713): GTPase NRas [K07828]
- RAP1B (119247531): Ras-related protein Rap-1B [K07836]
- RIPK2 (119239952): receptor-interacting serine/threonine-protein kinase 2 isoform X1 [K08846; EC 2.7.11.1]
- MATK (119240571): megakaryocyte-associated tyrosine-protein kinase isoform X1 [K08888; EC 2.7.10.2]
- FOXO3 (119252757): forkhead box protein O3 isoform X1 [K09408]
- GAB1 (119233954): GRB2-associated-binding protein 1 [K09593]
- TP73 (119235548): tumor protein p73 [K10148]
- SORT1 (119237278): sortilin [K12388]
- NTF4 (119249562): neurotrophin-4 [K12457]
- SH2B1 (119241791): SH2B adaptor protein 1/3 [K12459]
- SH2B3 (119244985): SH2B adaptor protein 1/3 [K12459]
- KIDINS220 (119259575): ankyrin repeat-rich membrane spanning protein [K12460]
- FRS2 (119247520): fibroblast growth factor receptor substrate 2 [K12461]
- ARHGDIA (119231861): Rho GDP-dissociation inhibitor [K12462]
- ARHGDIG (119240247): Rho GDP-dissociation inhibitor [K12462]
- ARHGDIB (119247675): Rho GDP-dissociation inhibitor [K12462]
- PRDM4 (119247326): PR domain zinc finger protein 4 [K12463; EC 2.1.1.-]
- 119232707: protein BEX3 [K12465]
- BEX3 (119246599): protein BEX3 [K12465]
- IRS1 (119256266): insulin receptor substrate 1 [K16172]
- SHC2 (119240463): SHC-transforming protein 2 [K17447]
- SHC3 (119231849): SHC-transforming protein 3 [K17448]
- SHC4 (119238599): SHC-transforming protein 4 isoform X1 [K17449]
